Pathway: Sulfur relay system - Xanthomonas sacchari
KEGG pathway xsa04122
Organism: Xanthomonas sacchari (Prokaryotes > Bacteria > other Gammaproteobacteria > Xanthomonas)
Projected from a reference pathway through KEGG orthologs, so not all of it need apply to this organism.
Class: Genetic Information Processing > Folding, sorting and degradation

## Interactions and regulation (reference wiring, genes placed by orthology)
Key: -> activation, -| inhibition, => induced expression, =| repressed expression, --- binding, -+- dissociation, ..> indirect effect, -/- lost interaction, ... state change.
SB85_07615 [moaD] --- SB85_02805 [moeZR]
SB85_07615 [moaD] -> SB85_07610 [MOCS2B]

## Genes
SB85_04805: sulfurtransferase [K01011; EC 2.8.1.1, 2.8.1.2]
SB85_01990: tRNA 2-thiouridylase [K00566; EC 2.8.1.13]
SB85_07610: molybdopterin-converting factor chain 2 [K03635; EC 2.8.1.12]
SB85_07630: cyclic pyranopterin monophosphate synthase [K03639; EC 4.1.99.22]
SB85_07615: molybdopterin biosynthesis protein D chain [K03636]
SB85_02805: molybdopterin biosynthesis protein MoeB [K21147; EC 2.7.7.80, 2.7.7.-, 2.8.1.11, 2.8.1.-]
SB85_07620: molybdenum cofactor biosynthesis protein MoaC [K03637; EC 4.6.1.17]
SB85_08370: molybdopterin biosynthesis protein B [K03638; EC 2.7.7.75]
SB85_18175: thiamine biosynthesis protein ThiS [K03154]
